A KEGG organism pathway
Organism: Ornithinimicrobium pratense (Prokaryotes > Bacteria > Actinomycetota > Ornithinimicrobium)
Genes are placed on KEGG's reference pathway by orthology. The organism may not use every step.

[Reactions]
Acetyl-CoA <=> Acetoacetyl-CoA. 2 Acetyl-CoA <=> CoA + Acetoacetyl-CoA (R00238, EC 2.3.1.9). Catalysed by acetyl-CoA C-acetyltransferase: FY030_02615, FY030_03100, FY030_12130.
(S)-3-Hydroxy-3-methylglutaryl-CoA => Acetoacetate + Acetyl-CoA. (S)-3-Hydroxy-3-methylglutaryl-CoA <=> Acetyl-CoA + Acetoacetate (R01360, EC 4.1.3.4). Catalysed by hydroxymethylglutaryl-CoA lyase: FY030_05790, FY030_12535.
Acetoacetate <=> Acetoacetyl-CoA. Succinyl-CoA + Acetoacetate <=> Succinate + Acetoacetyl-CoA (R00410, EC 2.8.3.5). Catalysed by 3-oxoacid CoA-transferase subunit A: FY030_04055; 3-oxoacid CoA-transferase subunit B: FY030_04050.
Succinate <=> Fumarate. Quinone + Succinate <=> Hydroquinone + Fumarate (R02164, EC 1.3.5.1). Catalysed by succinate dehydrogenase flavoprotein subunit: FY030_02340; succinate dehydrogenase iron-sulfur subunit: FY030_02345; succinate dehydrogenase cytochrome b subunit: FY030_02335.
Pyruvate => (S)-2-Acetolactate. (S)-2-Acetolactate + CO2 <=> 2 Pyruvate (R00226, EC 2.2.1.6). Catalysed by acetolactate synthase I/II/III large subunit: FY030_13680; acetolactate synthase I/III small subunit: ilvN (FY030_13675).
Pyruvate => Acetyl-CoA. 2 Reduced ferredoxin + Acetyl-CoA + CO2 + 2 H+ <=> 2 Oxidized ferredoxin + Pyruvate + CoA (R01196, EC 1.2.7.11). Catalysed by 2-oxoglutarate/2-oxoacid ferredoxin oxidoreductase subunit beta: FY030_12335.
Crotonoyl-CoA <=> (S)-3-Hydroxybutanoyl-CoA. (S)-3-Hydroxybutanoyl-CoA <=> Crotonoyl-CoA + H2O (R03026, EC 4.2.1.17). Catalysed by enoyl-CoA hydratase: FY030_03155.
(S)-3-Hydroxybutanoyl-CoA <=> Acetoacetyl-CoA. (S)-3-Hydroxybutanoyl-CoA + NADP+ <=> Acetoacetyl-CoA + NADPH + H+ (R01976, EC 1.1.1.157). Catalysed by 3-hydroxybutyryl-CoA dehydrogenase: FY030_01005, FY030_03080.

This pathway is Butanoate metabolism - Ornithinimicrobium pratense.
KEGG pathway serw00650
Class: Metabolism > Carbohydrate metabolism
